# Vancomycin resistance - Corynebacterium lizhenjunii
KEGG pathway cliz01502
Organism: Corynebacterium lizhenjunii (Prokaryotes > Bacteria > Actinomycetota > Corynebacterium)
Projected from a reference pathway through KEGG orthologs, so not all of it need apply to this organism.
Class: Human Diseases > Drug resistance: antimicrobial

Vancomycin (VCM) is a glycopeptide antibiotic agent that inhibits the synthesis of peptidolgycan in the production of bacterial cell walls. It is active in most Gram-positive bacteria and acts by binding to the D-Ala-D-Ala C-terminus of pentapeptide, thus blocking the addition of subunits to the peptidoglycan backbone. The resistance to VCM was first described among enterococci in the late 1980s in Europe. Subsequently, vancomycin-resistant enteococci (VRE) have been observed in many countries. The genes encoding resistance are carried on plasmids that can tranfer themselves from cell to cell and on tranponsons that can jump from plamids to the chromosome. Up to now, at least six resistance operon types are characterized, namely VanA, VanB, VanC, VanD, VanE and VanG. The VanA and VanB operons are detected on plasmids or in the chromosome, whereas the rest are found in the chromosome. In addition, Streptomyces, which is non-pathogenic, non-glycopeptide-producing actinomycete, also shows high-level resistance to VCM. In Streptomyces, novel genes (vanK and vanJ) are characterized with no counterparts found in the resistance clusters of pathogenic bacteria. The expression of vancomycin resistance pathway is induced by the VanS-VanR two component system, and D-Ala-D-Lac or D-Ala-D-Ser dipsipeptides are formed in place of D-Ala-D-Ala dipeptide. Thus, VCM cannot bind to pentadepsipeptide[D-Lac] or pentadepsipeptide[D-Ser]. The D-Ala-D-Lac variation shows high levels of resistance to VCM, especially in VanA type, wheras the D-Ala-D-Ser variation shows low levels of resistance. The modified pepidoglycan can interact with cross-linking enzymes (PBPs), thus cell wall is successfully formed.

## Genes
G7Y31_05210: D-alanine--D-alanine ligase [K01921; EC 6.3.2.4]
G7Y31_02535: alanine racemase [K01775; EC 5.1.1.1]
G7Y31_08040: UDP-N-acetylmuramoyl-tripeptide--D-alanyl-D-alanine ligase [K01929; EC 6.3.2.10]
G7Y31_08035: phospho-N-acetylmuramoyl-pentapeptide-transferase [K01000; EC 2.7.8.13]
murG (G7Y31_08010): undecaprenyldiphospho-muramoylpentapeptide beta-N-acetylglucosaminyltransferase [K02563; EC 2.4.1.227]
